Coenzyme A biosynthesis in Ramlibacter agri

Class: Cofactor biosynthesis. Proteins placed by automatic annotation (unreviewed entries).

Sub-pathway: CoA from (R)-pantothenate
Step 1 of 5: pantothenate kinase (EC 2.7.1.33). Genes: coaX (HHL11_28670, A0A848H9S0)
  (R)-pantothenate + ATP = (R)-4'-phosphopantothenate + ADP + H(+) [RHEA:16373]
Step 3 of 5: phosphopantothenoylcysteine decarboxylase (EC 4.1.1.36); phosphopantothenate--cysteine ligase (CTP) (EC 6.3.2.5). Genes: coaBC (HHL11_21580, A0A848H6D5)
  N-[(R)-4-phosphopantothenoyl]-L-cysteine + H(+) = (R)-4'-phosphopantetheine + CO2 [RHEA:16793]
  (R)-4'-phosphopantothenate + L-cysteine + CTP = N-[(R)-4-phosphopantothenoyl]-L-cysteine + CMP + diphosphate + H(+) [RHEA:19397]
Step 4 of 5: pantetheine-phosphate adenylyltransferase (EC 2.7.7.3). Genes: coaD (HHL11_05305, A0A848H0U9)
  (R)-4'-phosphopantetheine + ATP + H(+) = 3'-dephospho-CoA + diphosphate [RHEA:19801]
Step 5 of 5: dephospho-CoA kinase (EC 2.7.1.24). Genes: coaE (HHL11_29815, A0A848HBY0)
  3'-dephospho-CoA + ATP = ADP + CoA + H(+) [RHEA:18245]
